NAD metabolism in Streptococcus parasanguinis ERR2221190
Subsystem of AGORA2 Streptococcus parasanguinis ERR2221190, a genome-scale metabolic model of Streptococcus parasanguinis ERR2221190, version 2.01. It holds 13 reactions and 10 genes.

1. NAD Kinase (NADK), EC 2.7.1.23
   ATP + NAD+ => ADP + H+ + NADP+  (cytosol)
   Genes: ERR2221190.contigs.RAST.CDS.1623
   Rhea 18632; KEGG R00104; MetaNetX MNXR101882

2. NAD kinase (dTTP) (NADK2), EC 2.7.1.23
   dTTP + NAD+ => dTDP + H+ + NADP+  (cytosol)
   Genes: ERR2221190.contigs.RAST.CDS.1623
   MetaNetX MNXR94325

3. nicotinamide-nucleotide adenylyltransferase (NMNAT), EC 2.7.7.1, 2.7.7.18
   ATP + H+ + NMN => NAD+ + Diphosphate  (cytosol)
   Genes: ERR2221190.contigs.RAST.CDS.856
   Rhea 21363; KEGG R00137; MetaNetX MNXR95841

4. NMN phosphatase (NMNPH), EC 3.1.3.2
   ADP + H+ + NMN => ATP + N-Ribosylnicotinamide  (cytosol)
   Genes: ERR2221190.contigs.RAST.CDS.856
   MetaNetX MNXR4644

5. Purine-Nucleoside Phosphorylase (PNP), EC 2.4.2.-, 2.4.2.1
   phosphate + N-Ribosylnicotinamide <=> H+ + Nicotinamide + alpha-D-Ribose 1-phosphate  (cytosol)
   Genes: (ERR2221190.contigs.RAST.CDS.582 or ERR2221190.contigs.RAST.CDS.585) or ERR2221190.contigs.RAST.CDS.582
   KEGG R02294; MetaNetX MNXR103048

6. nicotinamidase (NNAM), EC 3.5.1.19
   H2O + Nicotinamide => Nicotinate + Ammonium  (cytosol)
   Genes: ERR2221190.contigs.RAST.CDS.185
   MetaNetX MNXR83458

7. NAPRTase (NAPRT), EC 2.4.2.11
   H+ + Nicotinate + 5-Phospho-alpha-D-ribose 1-diphosphate => Nicotinate D-ribonucleotide + Diphosphate  (cytosol)
   Genes: ERR2221190.contigs.RAST.CDS.98
   MetaNetX MNXR101910

8. Nicotinate-Nucleotide Adenylyltransferase (NNATr), EC 2.7.7.1, 2.7.7.18
   ATP + H+ + Nicotinate D-ribonucleotide => Deamino-NAD+ + Diphosphate  (cytosol)
   Genes: ERR2221190.contigs.RAST.CDS.703
   Rhea 22863; KEGG R03005; MetaNetX MNXR101978

9. NAD synthase (nh3) (NADS1), EC 6.3.1.5, 6.3.5.1
   ATP + Deamino-NAD+ + Ammonium => AMP + H+ + NAD+ + Diphosphate  (cytosol)
   Genes: ERR2221190.contigs.RAST.CDS.97
   Rhea 21191; KEGG R00189; MetaNetX MNXR101897

10. Nicotinate-nucleotide dimethylbenzimidazole phosphoribosyltransferase (NNDMBRT), EC 2.4.2.21
   5,6-Dimethylbenzimidazole + Nicotinate D-ribonucleotide => N1-(5-Phospho-alpha-D-ribosyl)-5,6-dimethylbenzimidazole + H+ + Nicotinate  (cytosol)
   MetaNetX MNXR3837

11. nucleotide phosphatase (NP1_r), EC 2.4.2.1
   H+ + Nicotinate + alpha-D-Ribose 1-phosphate <=> Nicotinate D-ribonucleoside + phosphate  (cytosol)
   Genes: ERR2221190.contigs.RAST.CDS.585 or ERR2221190.contigs.RAST.CDS.582
   MetaNetX MNXR3856

12. Nicotinate D-Ribonucleotide Phosphohydrolase (NT5C), EC 3.1.3.-, 3.1.3.5
   H2O + Nicotinate D-ribonucleotide => Nicotinate D-ribonucleoside + phosphate  (cytosol)
   Genes: ERR2221190.contigs.RAST.CDS.767
   Rhea 30938; KEGG R03346; MetaNetX MNXR102027

13. NADH peroxidase (NPR)
   Hydrogen peroxide + H+ + NADH => 2 H2O + NAD+  (cytosol)
   Genes: ERR2221190.contigs.RAST.CDS.1602